One subsystem of EMBL GEMs Jannaschia donghaensis CECT 7802, a genome-scale metabolic model of Jannaschia donghaensis CECT 7802: 3 reactions and 4 genes.
The model file names no subsystems; reactions are grouped by the subsystem or pathway that their identifiers have in BiGG, VMH, KEGG or MetaCyc, so a group may be only a fragment of its pathway.

- Crotonoyl-CoA + H+ + Nicotinamide adenine dinucleotide - reduced => Butanoyl-CoA + Nicotinamide adenine dinucleotide in the cytosol. Acyl-CoA dehydrogenase (butanoyl-CoA) (EC 1.3.99.2), encoded by WP_055085277.1 or WP_055086786.1.
- H+ + Trans-Hex-2-enoyl-CoA + Nicotinamide adenine dinucleotide - reduced => Hexanoyl-CoA (n-C6:0CoA) + Nicotinamide adenine dinucleotide in the cytosol. Acyl-CoA dehydrogenase (hexanoyl-CoA) (EC 1.3.1.44), encoded by WP_055085277.1 or WP_055086786.1.
- ATP + Coenzyme A + Tetradecanoate (n-C14:0) => AMP + Diphosphate + Tetradecanoyl-CoA (n-C14:0CoA) in the cytosol. Fatty acid  CoA ligase  tetradecanoate, encoded by WP_055082649.1 or WP_055087078.1.

Genes: WP_055085277.1, WP_055086786.1, WP_055082649.1, WP_055087078.1

Subsystem: Fatty Acid Degradation